CDP-diacylglycerol biosynthesis in Scopulibacillus darangshiensis

Class: Phospholipid metabolism. Proteins placed by automatic annotation (unreviewed entries).

Sub-pathway: CDP-diacylglycerol from sn-glycerol 3-phosphate
Step 3 of 3: phosphatidate cytidylyltransferase (EC 2.7.7.41). Genes: EV207_106124 (A0A4R2P8F0)
  a 1,2-diacyl-sn-glycero-3-phosphate + CTP + H(+) = a CDP-1,2-diacyl-sn-glycerol + diphosphate [RHEA:16229]
